Organism: Triticum turgidum
Source: MapMan bin assignment (PLAZA 5.0)

Genes assigned to this bin (11):
TRITD2Av1G215630, TRITD2Bv1G027680, TRITD2Bv1G179910, TRITD2Bv1G239400, TRITD3Bv1G265670, TRITD4Bv1G069450, TRITD5Av1G033980, TRITD5Bv1G009860, TRITD5Bv1G032040, TRITD6Av1G147680, TRITD6Bv1G131690

MapMan bin: Nucleotide metabolism > purines > salvage pathway > adenine phosphoribosyltransferase
Identifier: 6.1.3.1
Parent bin: Nucleotide metabolism > purines > salvage pathway
